Prostaglandin biosynthesis in Amblyomma aureolatum

Class: Lipid metabolism. Proteins placed by automatic annotation (unreviewed entries).

Member: prostaglandin-E synthase (EC 5.3.99.3). Genes: A0A1E1XA58
  prostaglandin H2 = prostaglandin E2 [RHEA:12893]
  prostaglandin H2 = (12S)-hydroxy-(5Z,8E,10E)-heptadecatrienoate + malonaldehyde [RHEA:48644]
